A KEGG organism pathway
Organism: Parasaccharibacter sp. TMW 2.1888 (Prokaryotes > Bacteria > Alphaproteobacteria > Parasaccharibacter)
Derived from the reference map by orthology, which does not show that the pathway is active here.

[Reaction sequence 1 (genes listed for only part of it)]
Step 1: Tetrahydrofolate <=> 5,10-Methylenetetrahydrofolate. 5,10-Methylenetetrahydrofolate + Glycine + H2O <=> Tetrahydrofolate + L-Serine (R00945, EC 2.1.2.1). Catalysed by glycine hydroxymethyltransferase: DTQ13_08435.
Step 2: 5,10-Methylenetetrahydrofolate <=> 5,10-Methenyltetrahydrofolate. 5,10-Methylenetetrahydrofolate + NADP+ <=> 5,10-Methenyltetrahydrofolate + NADPH (R01220, EC 1.5.1.5). Catalysed by methylenetetrahydrofolate dehydrogenase (NADP+) / methenyltetrahydrofolate cyclohydrolase: DTQ13_05950.
Step 3: 5,10-Methenyltetrahydrofolate <=> 10-Formyltetrahydrofolate. 5,10-Methenyltetrahydrofolate + H2O <=> 10-Formyltetrahydrofolate + H+ (R01655, EC 3.5.4.9). Catalysed by methylenetetrahydrofolate dehydrogenase (NADP+) / methenyltetrahydrofolate cyclohydrolase: DTQ13_05950.
Step 4: 10-Formyltetrahydrofolate <=> Tetrahydrofolate. Reaction R00943. No gene is listed for this step.

[Reaction sequence 2 (genes listed for only part of it)]
Step 1: L-Methionine => S-Adenosyl-L-methionine. Orthophosphate + Diphosphate + S-Adenosyl-L-methionine <=> ATP + L-Methionine + H2O (R00177, EC 2.5.1.6). Catalysed by S-adenosylmethionine synthetase: DTQ13_05625.
Step 2: S-Adenosyl-L-methionine => S-Adenosyl-L-homocysteine. S-Adenosyl-L-methionine + DNA cytosine <=> S-Adenosyl-L-homocysteine + 5-Methylcytosine in DNA (R04858, EC 2.1.1.37). Catalysed by DNA (cytosine-5)-methyltransferase 1: dcm (DTQ13_06380).
Step 3: S-Adenosyl-L-homocysteine => L-Homocysteine. S-Adenosyl-L-homocysteine + H2O <=> Adenosine + L-Homocysteine (R00192, EC 3.13.2.1). Catalysed by adenosylhomocysteinase: DTQ13_04310.
Step 4: L-Serine + L-Homocysteine => L-Cystathionine. Reaction R01290. No gene is listed for this step.

[Further reactions]
Tetrahydrofolate <=> 5,10-Methylenetetrahydrofolate. [Protein]-S8-aminomethyldihydrolipoyllysine + Tetrahydrofolate <=> Dihydrolipoylprotein + 5,10-Methylenetetrahydrofolate + Ammonia (R04125, EC 2.1.2.10). Catalysed by glycine cleavage system T protein (aminomethyltransferase): gcvT (DTQ13_04400).
5,10-Methylenetetrahydrofolate <=> Tetrahydrofolate. 5,10-Methylenetetrahydrofolate + dUMP + NADPH + H+ <=> Tetrahydrofolate + dTMP + NADP+ (R06613, EC 2.1.1.148). Catalysed by thymidylate synthase (FAD): DTQ13_03460.
5,10-Methylenetetrahydrofolate => 5-Methyltetrahydrofolate. 5-Methyltetrahydrofolate + NAD+ <=> 5,10-Methylenetetrahydrofolate + NADH + H+ (R07168, EC 1.5.1.54). Catalysed by methylenetetrahydrofolate reductase (NADH): metF (DTQ13_03105).
5,10-Methenyltetrahydrofolate => Folinic acid. Folinic acid <=> 5,10-Methenyltetrahydrofolate + H2O (R02300, EC 2.1.2.10). Catalysed by glycine cleavage system T protein (aminomethyltransferase): gcvT.
Folinic acid => 5,10-Methenyltetrahydrofolate. ATP + Folinic acid + H+ <=> ADP + Orthophosphate + 5,10-Methenyltetrahydrofolate (R02301, EC 6.3.3.2). Catalysed by 5-formyltetrahydrofolate cyclo-ligase: DTQ13_01400.
5,10-Methenyltetrahydrofolate => Tetrahydrofolate. 5'-Phosphoribosylglycinamide + 5,10-Methenyltetrahydrofolate + H2O <=> 5'-Phosphoribosyl-N-formylglycinamide + Tetrahydrofolate (R04326, EC 2.1.2.2). Catalysed by phosphoribosylglycinamide formyltransferase 1: DTQ13_07965.
10-Formyltetrahydrofolate <=> Tetrahydrofolate. 10-Formyltetrahydrofolate + 5'-Phosphoribosylglycinamide <=> Tetrahydrofolate + 5'-Phosphoribosyl-N-formylglycinamide (R04325, EC 2.1.2.2). Catalysed by phosphoribosylglycinamide formyltransferase 1: DTQ13_07965.
10-Formyltetrahydrofolate <=> Tetrahydrofolate. 10-Formyltetrahydrofolate + 1-(5'-Phosphoribosyl)-5-amino-4-imidazolecarboxamide <=> Tetrahydrofolate + 1-(5'-Phosphoribosyl)-5-formamido-4-imidazolecarboxamide (R04560, EC 2.1.2.3). Catalysed by phosphoribosylaminoimidazolecarboxamide formyltransferase / IMP cyclohydrolase: DTQ13_02225.

[Other genes on the map]
lpdA (DTQ13_08335): dihydrolipoyl dehydrogenase [K00382; EC 1.8.1.4]

The pathway described above: One carbon pool by folate - Parasaccharibacter sp. TMW 2.1888
KEGG pathway parz00670
Class: Metabolism > Metabolism of cofactors and vitamins
